Target: Pcdha8
Organism: Mus musculus (translated from human by orthology)
Evidence: text mining, prediction, high-throughput screens or automatic expansion of pathway diagrams; not curated as such by hand
Identifier: Q91Y12

Text-mined or predicted regulation:
- Transcription factors without a cited paper, each regulates transcription of Pcdha8: Ctcf [PAZAR, DoRothEA confidence D]; Tp53 [IntAct, DoRothEA confidence D]